GMP biosynthesis in Pedobacter yonginensis

Class: Purine metabolism. Proteins placed by automatic annotation (unreviewed entries).

Sub-pathway: GMP from XMP (L-Gln route)
Step 1 of 1: GMP synthase (glutamine-hydrolyzing) (EC 6.3.5.2). Genes: guaA (DHW03_11855, A0A317ELF9)
  XMP + L-glutamine + ATP + H2O = GMP + L-glutamate + AMP + diphosphate + 2 H(+) [RHEA:11680]
